Organism: Homo sapiens

Predicted complexes listed under this subunit:
1. [this subunit], SHC2 [hu.MAP2]
2. [this subunit], RFFL [hu.MAP3]
3. OXT, [this subunit], ALK [hu.MAP3]
4. OXT, [this subunit], RFFL [hu.MAP3]
5. [this subunit], RFFL, RNF34 [hu.MAP]
6. [this subunit], SHC2, RFFL [hu.MAP2]
7. [this subunit], SHC2, RFFL, RASAL2 [hu.MAP2]
8. [this subunit], CDH5, KDR [CFinder, Compleat]
9. OXT, [this subunit], GAREM2, OR6Q1, GAREM1, ALK [hu.MAP3]
10. EFCAB7, [this subunit], TTC23, IQCE, TTC23L, RFFL, RNF34 [hu.MAP3]
11. [this subunit], IQCE, GAREM2, OR6Q1, RFFL, RNF34, GAREM1, ALK [hu.MAP3]

Subunit: SHC1